GDP-alpha-D-mannose biosynthesis in Luteimonas salinisoli

Class: Nucleotide-sugar biosynthesis. Proteins placed by automatic annotation (unreviewed entries).

Sub-pathway: GDP-alpha-D-mannose from alpha-D-mannose 1-phosphate (GTP route)
Step 1 of 1: mannose-1-phosphate guanylyltransferase (EC 2.7.7.13). Genes: H0E84_13950 (A0A853JFW2)
  alpha-D-mannose 1-phosphate + GTP + H(+) = GDP-alpha-D-mannose + diphosphate [RHEA:15229]
